# Hedgehog signaling pathway - Phalacrocorax aristotelis (European shag)
KEGG pathway parx04340
Organism: Phalacrocorax aristotelis (European shag) (Eukaryotes > Animals > Birds > other Neoaves)
Derived from the reference map by orthology, which does not show that the pathway is active here.
Only part of this genome's gene assignments is listed here.
Class: Environmental Information Processing > Signal transduction

## Interactions and regulation (reference wiring, genes placed by orthology)
* PTCH1/PTCH2 inhibits SMO.
* IHH/SHH binds DISP1.
* IQCE binds the complex of EFCAB7 + EVC.
* The complex of ARRB1 + KIF3A activates GLI1/GLI2/GLI3.
* GLI1/GLI2/GLI3 binds SUFU and KIF7.
* KIF3A binds ARRB1.
* 3',5'-Cyclic AMP activates PRKACB.
* PRKACB binds CSNK1A1 group (CSNK1A1, CSNK1G2, CSNK1G3, CSNK1G1, CSNK1D) and GSK3B.
* PRKACB activates GLI1/GLI2/GLI3 by phosphorylation.
* HHIP inhibits IHH/SHH.
* IHH/SHH activates PTCH1/PTCH2 and BOC/CDON.
* PTCH1/PTCH2 binds BOC/CDON.
* MGRN1 inhibits SMO.
* MOSMO inhibits SMO.
* EVC binds SMO.
* SMO inhibits PRKACB.
* SMO binds ARRB1.
* GRK2/GRK3 binds CSNK1A1 group.
* GRK2/GRK3 activates SMO.
* CSNK1A1 group activates SMO by phosphorylation.
* GLI1/GLI2/GLI3 represses expression of GLI1/GLI2/GLI3, PTCH1/PTCH2, HHIP, CCND1/CCND2 and BCL2.
* CUL1 binds FBXW11/BTRC.
* The complex of CUL1 + FBXW11/BTRC ubiquitinates GLI1/GLI2/GLI3.
* The complex of CUL3 + SPOPL/SPOP ubiquitinates SUFU.
* CUL3 binds SPOPL/SPOP.
* The complex of SPOPL/SPOP + CUL3 ubiquitinates GLI1/GLI2/GLI3.
* GLI1/GLI2/GLI3 induces expression of GLI1/GLI2/GLI3, PTCH1/PTCH2, HHIP, CCND1/CCND2 and BCL2.

## Genes
* GRK2 (142058036): beta-adrenergic-receptor kinase [K00910; EC 2.7.11.15]
* GRK3 (142065061): beta-adrenergic-receptor kinase [K00910; EC 2.7.11.15]
* BCL2 (142053086): apoptosis regulator Bcl-2 [K02161]
* GSK3B (142063428): glycogen synthase kinase 3 beta [K03083; EC 2.7.11.26]
* CUL1 (142052917): cullin 1 [K03347]
* FBXW11 (142061329): F-box and WD-40 domain protein 1/11 [K03362]
* BTRC (142063910): F-box and WD-40 domain protein 1/11 [K03362]
* CUL3 (142059911): cullin 3 [K03869]
* PRKACB (142059302): protein kinase A [K04345; EC 2.7.11.11]
* ARRB1 (142062344): beta-arrestin [K04439]
* CCND1 (142057984): G1/S-specific cyclin-D1 [K04503]
* PTCH1 (142049965): patched 1 [K06225]
* SMO (142051948): smoothened [K06226]
* SUFU (142063861): suppressor of fused [K06229]
* GLI3 (142052900): zinc finger protein GLI3 [K06230]
* HHIP (142056147): hedgehog interacting protein [K06231]
* CSNK1A1 (142061243): casein kinase 1, alpha [K08957; EC 2.7.11.1]
* CSNK1G2 (142049303): casein kinase 1, gamma [K08958; EC 2.7.11.1]
* CSNK1G3 (142050112): casein kinase 1, gamma [K08958; EC 2.7.11.1]
* CSNK1G1 (142060108): casein kinase 1, gamma [K08958; EC 2.7.11.1]
* CSNK1D (142065313): casein kinase 1, delta [K08959; EC 2.7.11.1]
* CCND2 (142065338): G1/S-specific cyclin-D2 [K10151]
* KIF3A (142061629): kinesin family member 3A [K10394]
* SPOPL (142057220): speckle-type POZ protein [K10523]
* SPOP (142068059): speckle-type POZ protein [K10523]
* MGRN1 (142062893): E3 ubiquitin-protein ligase MGRN1 [K10604; EC 2.3.2.27]
* PTCH2 (142059232): patched 2 [K11101]
* SHH (142052389): sonic hedgehog [K11988]
* IHH (142057352): indian hedgehog [K11989]
* GLI1 (142048563): zinc finger protein GLI1 [K16797]
* GLI2 (142057303): zinc finger protein GLI2 [K16798]
* KIF7 (142060406): kinesin family member 7 [K18806]
* EVC (142056667): ellis van creveld syndrome protein 1 [K19605]
* BOC (142062958): brother of CDO [K20020]
* CDON (142067465): cell adhesion molecule-related/down-regulated by oncogenes [K20033]
* MOSMO (142062554): modulator of smoothened protein [K23663]
* EFCAB7 (142059081): EF-hand calcium-binding domain-containing protein 7 [K23852]
* IQCE (142062476): IQ domain-contaning protein E [K24677]
* HHATL (142052325): protein-cysteine N-palmitoyltransferase HHAT-like protein [K24679]
* DISP1 (142055200): protein dispatched 1 [K24680]
